D-alanine degradation in Trabulsiella odontotermitis

Class: Amino-acid degradation. Proteins placed by automatic annotation (unreviewed entries).

Sub-pathway: NH(3) and pyruvate from D-alanine
Step 1 of 1. Genes: dadA (GM31_02955, A0A0L0GPM7)
  a D-alpha-amino acid + A + H2O = a 2-oxocarboxylate + AH2 + NH4(+) [RHEA:18125]
